Pathway: Selenocompound metabolism - Pengzhenrongella sicca
KEGG pathway psic00450
Organism: Pengzhenrongella sicca (Prokaryotes > Bacteria > Actinomycetota > Pengzhenrongella)
The steps and any description are KEGG's general ones. This genome's genes are matched to them by orthology.
Class: Metabolism > Metabolism of other amino acids

[Reactions]
L-Selenocysteine => L-Alanine + Hydrogen selenide. L-Selenocysteine + Reduced acceptor <=> Hydrogen selenide + L-Alanine + Acceptor (R03599, EC 4.4.1.16). Catalysed by cysteine desulfurase / selenocysteine lyase: J4E96_07205.
Selenate => Adenylyl selenate. ATP + Selenate <=> Diphosphate + Adenylyl selenate (R04929, EC 2.7.7.4). Catalysed by sulfate adenylyltransferase subunit 1: J4E96_02645; sulfate adenylyltransferase subunit 2: cysD (J4E96_02650).
L-Selenocysteine => L-Selenocystathionine. O-Phosphorylhomoserine + L-Selenocysteine <=> L-Selenocystathionine + Orthophosphate (R04944, EC 2.5.1.48). Catalysed by cystathionine gamma-synthase: J4E96_15065, J4E96_16235.
L-Selenocystathionine => Selenohomocysteine. L-Selenocystathionine + H2O <=> Selenohomocysteine + Ammonia + Pyruvate (R04941, EC 4.4.1.13). Catalysed by cysteine-S-conjugate beta-lyase: J4E96_19410.
Selenohomocysteine => L-Selenomethionine. Selenohomocysteine + 5-Methyltetrahydropteroyltri-L-glutamate <=> L-Selenomethionine + Tetrahydropteroyltri-L-glutamate (R09365, EC 2.1.1.14). Catalysed by 5-methyltetrahydropteroyltriglutamate--homocysteine methyltransferase: metE (J4E96_00240).
L-Selenomethionine => Selenomethionyl-tRNA(Met). ATP + L-Selenomethionine + tRNA(Met) <=> AMP + Diphosphate + Selenomethionyl-tRNA(Met) (R04773, EC 6.1.1.10). Catalysed by methionyl-tRNA synthetase: J4E96_16585, J4E96_19640.
L-Selenocysteine => L-Selenocystathionine. O-Succinyl-L-homoserine + L-Selenocysteine <=> L-Selenocystathionine + Succinate (R04946, EC 2.5.1.48). Catalysed by cystathionine gamma-synthase: J4E96_15065, J4E96_16235.
Selenate => Selenite. Selenite + H2O + Ferricytochrome c <=> Selenate + Ferrocytochrome c (R07229, EC 1.97.1.9). Catalysed by putative selenate reductase molybdopterin-binding subunit: J4E96_12590.
Selenite => Hydrogen selenide. Hydrogen selenide + 3 NADP+ + 3 H2O <=> Selenite + 3 NADPH + 5 H+ (R03596, EC 1.8.1.9). Catalysed by thioredoxin reductase (NADPH): J4E96_10880, trxB (J4E96_19970).
Methylselenic acid => Methaneselenol. 2 NADPH + 2 H+ + Methylselenic acid <=> 2 NADP+ + 2 H2O + Methaneselenol (R09372, EC 1.8.1.9). Catalysed by thioredoxin reductase (NADPH): J4E96_10880, trxB.
